Phosphatidylcholine biosynthesis in Handroanthus impetiginosus

Class: Phospholipid metabolism. Proteins placed by automatic annotation (unreviewed entries).

Member: phosphatidyl-N-methylethanolamine N-methyltransferase (EC 2.1.1.71). Genes: CDL12_26628 (A0A2G9G6D8)
  a 1,2-diacyl-sn-glycero-3-phospho-N,N-dimethylethanolamine + S-adenosyl-L-methionine = a 1,2-diacyl-sn-glycero-3-phosphocholine + S-adenosyl-L-homocysteine + H(+) [RHEA:32739]
  a 1,2-diacyl-sn-glycero-3-phospho-N-methylethanolamine + S-adenosyl-L-methionine = a 1,2-diacyl-sn-glycero-3-phospho-N,N-dimethylethanolamine + S-adenosyl-L-homocysteine + H(+) [RHEA:32735]
Other members. Genes: CDL12_01951 (A0A2G9I6B2)
